L-cysteine biosynthesis in Vidua macroura

Class: Amino-acid biosynthesis. Proteins placed by automatic annotation (unreviewed entries).

Sub-pathway: L-cysteine from L-homocysteine and L-serine
Step 2 of 2: cystathionine gamma-lyase (EC 4.4.1.1); homocysteine desulfhydrase (EC 4.4.1.2). Genes: Cth (VIDMAC_R08156, A0A852EL87)
  L,L-cystathionine + H2O = 2-oxobutanoate + L-cysteine + NH4(+) [RHEA:14005]
  L-cysteine + H2O = hydrogen sulfide + pyruvate + NH4(+) + H(+) [RHEA:24931]
  L-homocysteine + H2O = 2-oxobutanoate + hydrogen sulfide + NH4(+) + H(+) [RHEA:14501]
  L-homoserine = 2-oxobutanoate + NH4(+) [RHEA:24923]
  L-selenocystathionine + H2O = L-selenocysteine + 2-oxobutanoate + NH4(+) [RHEA:31151]
